Organism: Secale cereale
Source: MapMan bin assignment (PLAZA 5.0)

Regulatory protein (5):
GWHGASIY003715, GWHGASIY015162, GWHGASIY024491, GWHGASIY029066, GWHGASIY039462

Regulatory factor (5):
GWHGASIY005905, GWHGASIY008299, GWHGASIY015122, GWHGASIY015125, GWHGASIY028684

Regulatory protein (2):
GWHGASIY015779, GWHGASIY019344

LSD-interacting regulatory protein (2):
GWHGASIY006026 GWHGASIY006082

Suppressor (2):
GWHGASIY030775, GWHGASIY032346

Vacuole-mediated (31):
GWHGASIY002838, GWHGASIY004090, GWHGASIY004091, GWHGASIY005525, GWHGASIY005536, GWHGASIY009957, GWHGASIY009962, GWHGASIY009964, GWHGASIY009971, GWHGASIY009982, GWHGASIY010217, GWHGASIY013768, GWHGASIY015004, GWHGASIY016266, GWHGASIY017748, GWHGASIY018645, GWHGASIY024016, GWHGASIY024910, GWHGASIY025406, GWHGASIY025415, GWHGASIY030357, GWHGASIY032368, GWHGASIY032719, GWHGASIY033247, GWHGASIY035460,
GWHGASIY037976, GWHGASIY038732, GWHGASIY038864, GWHGASIY043038, GWHGASIY043267, GWHGASIY043329

Suppressor (6):
GWHGASIY031874, GWHGASIY023416, GWHGASIY042993, GWHGASIY023465, GWHGASIY003037, GWHGASIY023418

Suppressor protein kinase (2):
GWHGASIY010167 GWHGASIY032305

Regulatory factor (1):
GWHGASIY004659

CPR5-CKI signalling pathway (2):
GWHGASIY017249, GWHGASIY033426

MapMan bin: Multi-process regulation > Programmed Cell Death (PCD) system
Identifier: 27.2
Parent bin: Multi-process regulation
Child terms with annotated genes: Multi-process regulation > Programmed Cell Death (PCD) system > PCD regulatory protein (LSD/LOL) (5); Multi-process regulation > Programmed Cell Death (PCD) system > PCD regulatory factor (ILP) (5); Multi-process regulation > Programmed Cell Death (PCD) system > PCD regulatory protein (CAD1) (2); Multi-process regulation > Programmed Cell Death (PCD) system > LSD-interacting PCD regulatory protein (GILP) (2); Multi-process regulation > Programmed Cell Death (PCD) system > PCD suppressor (BI-1) (2); Multi-process regulation > Programmed Cell Death (PCD) system > vacuole-mediated cell death (31); Multi-process regulation > Programmed Cell Death (PCD) system > PCD suppressor (BON) (6); Multi-process regulation > Programmed Cell Death (PCD) system > PCD suppressor protein kinase (ADI3) (2); Multi-process regulation > Programmed Cell Death (PCD) system > PCD regulatory factor (PDCD5) (1); Multi-process regulation > Programmed Cell Death (PCD) system > CPR5-CKI signalling pathway (2)
